Organism: Sphaerisporangium krabiense. Proteins placed by automatic annotation (unreviewed entries).

Member: glycine hydroxymethyltransferase (EC 2.1.2.1). Genes: glyA (BJ981_001480, A0A7W8Z1P8), glyA (BJ981_006232, A0A7W8ZAK5), glyA (BJ981_000127, A0A7W9DML5)
  (6R)-5,10-methylene-5,6,7,8-tetrahydrofolate + glycine + H2O = (6S)-5,6,7,8-tetrahydrofolate + L-serine [RHEA:15481]
Member: methylenetetrahydrofolate reductase (NADH) (EC 1.5.1.54); methylenetetrahydrofolate reductase [NAD(P)H] (EC 1.5.1.20). Genes: BJ981_004922 (A0A7W8Z862)
  (6S)-5-methyl-5,6,7,8-tetrahydrofolate + NAD(+) = (6R)-5,10-methylene-5,6,7,8-tetrahydrofolate + NADH + H(+) [RHEA:19821]
Member: methylenetetrahydrofolate dehydrogenase (NADP(+)) (EC 1.5.1.5); methenyltetrahydrofolate cyclohydrolase (EC 3.5.4.9). Genes: folD (BJ981_000529, A0A7W8YZY7)
  (6R)-5,10-methylene-5,6,7,8-tetrahydrofolate + NADP(+) = (6R)-5,10-methenyltetrahydrofolate + NADPH [RHEA:22812]
  (6R)-5,10-methenyltetrahydrofolate + H2O = (6R)-10-formyltetrahydrofolate + H(+) [RHEA:23700]
Member: methenyltetrahydrofolate cyclohydrolase (EC 3.5.4.9); methylenetetrahydrofolate dehydrogenase (NADP(+)) (EC 1.5.1.5). Genes: folD (BJ981_007290, A0A7W8ZCI9)
  (6R)-5,10-methenyltetrahydrofolate + H2O = (6R)-10-formyltetrahydrofolate + H(+) [RHEA:23700]
  (6R)-5,10-methylene-5,6,7,8-tetrahydrofolate + NADP(+) = (6R)-5,10-methenyltetrahydrofolate + NADPH [RHEA:22812]

Pathway: tetrahydrofolate interconversion (one-carbon metabolism) in Sphaerisporangium krabiense.
